Organism: Rattus norvegicus (translated from human by orthology)
Evidence: text mining, prediction, high-throughput screens or automatic expansion of pathway diagrams; not curated as such by hand

Text-mined or predicted regulation:
1. Ddit3 induces transcription of [this gene product] [ExTRI; PMID 21966512]
2. Transcription factors without a cited paper, each regulates transcription of [this gene product]: A0A0G2JXN7, Bcl11a, Cebpb, Chd2, Ebf1, Ep300, Mef2a, Nfkb1, Rad21, Sp1, Tbp [ENCODE-distal]; A0A8I5ZMQ8, Foxa1 [PAZAR, DoRothEA confidence D]; A6HJD2, A6JMJ5 [ENCODE-proximal]; Elk1 [ReMap, DoRothEA confidence D]; Gata3 [HOCOMOCO, PAZAR, DoRothEA confidence C]; Mef2c [ENCODE-distal, ReMap, DoRothEA confidence D]; Spi1 [ENCODE-distal, PAZAR, DoRothEA confidence D]

Target: Ofd1
Identifier: A0A8I6AA62